Glycogen biosynthesis in Cytobacillus solani

Class: Glycan biosynthesis. Proteins placed by automatic annotation (unreviewed entries).

Member: glucose-1-phosphate adenylyltransferase (EC 2.7.7.27). Genes: glgC (AN957_21600, A0A0Q3VIR5)
  alpha-D-glucose 1-phosphate + ATP + H(+) = ADP-alpha-D-glucose + diphosphate [RHEA:12120]
Member: starch synthase (EC 2.4.1.21). Genes: glgA (AN957_21590, A0A0Q3QS03)
  [(1->4)-alpha-D-glucosyl](n) + ADP-alpha-D-glucose = [(1->4)-alpha-D-glucosyl](n+1) + ADP + H(+) [RHEA:18189]
Other members. Genes: glgB (AN957_21605, A0A0Q3SMU8)
